L-arginine biosynthesis in Pedobacter polaris

Class: Amino-acid biosynthesis. Proteins placed by automatic annotation (unreviewed entries).

Sub-pathway: N(2)-acetyl-L-ornithine from L-glutamate
Step 2 of 4: acetylglutamate kinase (EC 2.7.2.8). Genes: argB (FA048_02760, A0A4U1CWB1)
  N-acetyl-L-glutamate + ATP = N-acetyl-L-glutamyl 5-phosphate + ADP [RHEA:14629]
Step 3 of 4: N-acetyl-gamma-glutamyl-phosphate reductase (EC 1.2.1.38). Genes: argC (FA048_02735, A0A4U1CWE3)
  N-acetyl-L-glutamate 5-semialdehyde + phosphate + NADP(+) = N-acetyl-L-glutamyl 5-phosphate + NADPH + H(+) [RHEA:21588]

Sub-pathway: carbamoyl phosphate from bicarbonate
Step 1 of 1: carbamoyl-phosphate synthase (glutamine-hydrolyzing) (EC 6.3.5.5). Genes: carA (FA048_17500, A0A4U1CGB8)
  hydrogencarbonate + L-glutamine + 2 ATP + H2O = carbamoyl phosphate + L-glutamate + 2 ADP + phosphate + 2 H(+) [RHEA:18633]
  L-glutamine + H2O = L-glutamate + NH4(+) [RHEA:15889]

Sub-pathway: L-arginine from L-ornithine and carbamoyl phosphate
Step 3 of 3: argininosuccinate lyase (EC 4.3.2.1). Genes: argH (FA048_02780, A0A4U1CY81)
  2-(N(omega)-L-arginino)succinate = fumarate + L-arginine [RHEA:24020]

Not placed at a step:
Member: N-succinylornithine carbamoyltransferase (EC 2.1.3.11). Genes: argF' (FA048_02750, A0A4U1CUT3)
  N(2)-succinyl-L-ornithine + carbamoyl phosphate = N(2)-succinyl-L-citrulline + phosphate + H(+) [RHEA:25884]
Other members. Genes: FA048_02725 (A0A4U1CYS3)
